# Solute transport > primary active transport > ABC superfamily > ABC2 family

Organism: Zoysia japonica ssp. nagirizaki
Source: MapMan bin assignment (PLAZA 5.0)

Solute transport > primary active transport > ABC superfamily > ABC2 family > subfamily ABCA transporter (4):
Zjn_sc00008.1.g06480.1.am.mkhc, Zjn_sc00015.1.g00230.1.sm.mk, Zjn_sc00018.1.g05560.1.sm.mkhc, Zjn_sc00045.1.g00780.1.sm.mkhc

Solute transport > primary active transport > ABC superfamily > ABC2 family > subfamily ABCG transporter (30):
- Zjn_sc00003.1.g04350.1.am.mk
- Zjn_sc00198.1.g00070.1.am.mk
- Zjn_sc00008.1.g00050.1.sm.mkhc
- Zjn_sc00118.1.g00490.1.am.mkhc
- Zjn_sc00071.1.g03070.1.am.mk
- Zjn_sc00006.1.g06840.1.sm.mkhc
- Zjn_sc00036.1.g02260.1.am.mk
- Zjn_sc00016.1.g01940.1.sm.mkhc
- Zjn_sc00002.1.g05810.1.sm.mk
- Zjn_sc00016.1.g05690.1.sm.mk
- Zjn_sc00018.1.g05150.1.cf.mkhc
- Zjn_sc00002.1.g05820.1.am.mk
- Zjn_sc00040.1.g04510.1.sm.mk
- Zjn_sc00037.1.g00460.1.sm.mkhc
- Zjn_sc00919.1.g00010.1.sm.mkhc
- Zjn_sc00046.1.g00800.1.sm.mkhc
- Zjn_sc00228.1.g00110.1.sm.mk
- Zjn_sc00086.1.g01320.1.cf.mkhc
- Zjn_sc00023.1.g07400.1.sm.mk
- Zjn_sc00003.1.g11910.1.am.mkhc
- Zjn_sc00060.1.g00150.1.sm.mkhc
- Zjn_sc00092.1.g01120.1.am.mkhc
- Zjn_sc00012.1.g10510.1.am.mk
- Zjn_sc00037.1.g00500.1.cf.mkhc
- Zjn_sc00009.1.g07400.1.am.mk
- Zjn_sc00004.1.g05150.1.sm.mkhc
- Zjn_sc00097.1.g00120.1.sm.mk
- Zjn_sc00036.1.g02690.1.cf.mkhc
- Zjn_sc00066.1.g00680.1.sm.mkhc
- Zjn_sc00002.1.g14000.1.am.mkhc

Identifier: 24.1.3.2
Parent bin: Solute transport > primary active transport > ABC superfamily
Child terms with annotated genes: Solute transport > primary active transport > ABC superfamily > ABC2 family > subfamily ABCA transporter (4); Solute transport > primary active transport > ABC superfamily > ABC2 family > subfamily ABCG transporter (30)
